Dimethylallyl diphosphate biosynthesis in Rhodocytophaga rosea

Class: Isoprenoid biosynthesis. Proteins placed by automatic annotation (unreviewed entries).

Sub-pathway: dimethylallyl diphosphate from (2E)-4-hydroxy-3-methylbutenyl diphosphate
Step 1 of 1: 4-hydroxy-3-methylbut-2-enyl diphosphate reductase (EC 1.17.7.4). Genes: ispH (GXP67_27225, A0A6C0GQD8)
  isopentenyl diphosphate + 2 oxidized [2Fe-2S]-[ferredoxin] + H2O = (2E)-4-hydroxy-3-methylbut-2-enyl diphosphate + 2 reduced [2Fe-2S]-[ferredoxin] + 2 H(+) [RHEA:24488]
  dimethylallyl diphosphate + 2 oxidized [2Fe-2S]-[ferredoxin] + H2O = (2E)-4-hydroxy-3-methylbut-2-enyl diphosphate + 2 reduced [2Fe-2S]-[ferredoxin] + 2 H(+) [RHEA:24825]

Not placed at a step:
Other members. Genes: idi (GXP67_02650, A0A6C0GCT7)
